Organism: Absidia glauca. Proteins placed by automatic annotation (unreviewed entries).

Sub-pathway: UDP-alpha-D-glucuronate from UDP-alpha-D-glucose
Step 1 of 1: UDP-glucose 6-dehydrogenase (EC 1.1.1.22). Genes: ABSGL_10310.1 scaffold 11921 (A0A163JRW9), ABSGL_13457.1 scaffold 14165 (A0A168S4Q3), ABSGL_14706.1 scaffold 14966 (A0A168SVX6)
  UDP-alpha-D-glucose + 2 NAD(+) + H2O = UDP-alpha-D-glucuronate + 2 NADH + 3 H(+) [RHEA:23596]

Pathway: UDP-alpha-D-glucuronate biosynthesis (nucleotide-sugar biosynthesis) in Absidia glauca.
